A KEGG organism pathway
Organism: Billgrantia tianxiuensis (Prokaryotes > Bacteria > other Gammaproteobacteria > Billgrantia)
Genes are placed on KEGG's reference pathway by orthology. The organism may not use every step.
Only part of this genome's gene assignments is listed here.

Reaction sequence 1 (genes listed for only part of it):
Step 1: GTP => 2,5-Diamino-6-(5-phospho-D-ribosylamino)pyrimidin-4(3H)-one. GTP + 4 H2O <=> Formate + 2,5-Diamino-6-(5-phospho-D-ribosylamino)pyrimidin-4(3H)-one + 2 Orthophosphate (R00425, EC 3.5.4.25). Catalysed by GTP cyclohydrolase II: ribA (EKK97_00780); 3,4-dihydroxy 2-butanone 4-phosphate synthase / GTP cyclohydrolase II: ribB (EKK97_17205).
Step 2: 2,5-Diamino-6-(5-phospho-D-ribosylamino)pyrimidin-4(3H)-one => 5-Amino-6-(5'-phosphoribosylamino)uracil. Reaction R03459.
Step 3: 5-Amino-6-(5'-phosphoribosylamino)uracil => 5-Amino-6-(5'-phospho-D-ribitylamino)uracil. Reaction R03458.
Step 4: 5-Amino-6-(5'-phospho-D-ribitylamino)uracil => 5-Amino-6-(1-D-ribitylamino)uracil. 5-Amino-6-(5'-phospho-D-ribitylamino)uracil + H2O <=> 5-Amino-6-(1-D-ribitylamino)uracil + Orthophosphate (R07280, EC 3.1.3.104). Catalysed by FMN hydrolase / 5-amino-6-(5-phospho-D-ribitylamino)uracil phosphatase: EKK97_22385.
Step 5: New starting compound: D-Ribulose 5-phosphate => L-3,4-Dihydroxybutan-2-one 4-phosphate. D-Ribulose 5-phosphate <=> L-3,4-Dihydroxybutan-2-one 4-phosphate + Formate (R07281, EC 4.1.99.12). Catalysed by 3,4-dihydroxy 2-butanone 4-phosphate synthase / GTP cyclohydrolase II: ribB.
Step 6: 5-Amino-6-(1-D-ribitylamino)uracil + L-3,4-Dihydroxybutan-2-one 4-phosphate => 6,7-Dimethyl-8-(D-ribityl)lumazine. 5-Amino-6-(1-D-ribitylamino)uracil + L-3,4-Dihydroxybutan-2-one 4-phosphate <=> 6,7-Dimethyl-8-(D-ribityl)lumazine + 2 H2O + Orthophosphate (R04457, EC 2.5.1.78). Catalysed by 6,7-dimethyl-8-ribityllumazine synthase: EKK97_17200.
Step 7: 6,7-Dimethyl-8-(D-ribityl)lumazine => Riboflavin. 2 6,7-Dimethyl-8-(D-ribityl)lumazine <=> Riboflavin + 5-Amino-6-(1-D-ribitylamino)uracil (R00066, EC 2.5.1.9). Catalysed by riboflavin synthase: EKK97_10525.
Step 8: Riboflavin => FMN. ATP + Riboflavin <=> ADP + FMN (R00549, EC 2.7.1.26). Catalysed by riboflavin kinase / FMN adenylyltransferase: EKK97_20305.
Step 9: FMN => FAD. ATP + FMN <=> Diphosphate + FAD (R00161, EC 2.7.7.2). Catalysed by riboflavin kinase / FMN adenylyltransferase: EKK97_20305.

Further reactions:
* FMN => Riboflavin. FMN + H2O <=> Riboflavin + Orthophosphate (R00548, EC 3.1.3.102). Catalysed by FMN hydrolase / 5-amino-6-(5-phospho-D-ribitylamino)uracil phosphatase: EKK97_22385.
* Reduced FMN => Dimethylbenzimidazole. Reduced FMN + Oxygen <=> Dimethylbenzimidazole + D-Erythrose 4-phosphate + H2O (R09083, EC 1.13.11.79). Catalysed by 5,6-dimethylbenzimidazole synthase: bluB (EKK97_15390).
* Dimethylallyl phosphate + Reduced FMN => Prenylated FMNH2. Dimethylallyl phosphate + Reduced FMN <=> Prenylated FMNH2 + Orthophosphate (R11225, EC 2.5.1.129). Catalysed by flavin prenyltransferase: EKK97_14625.
* Dimethylallyl diphosphate => Dimethylallyl phosphate. Dimethylallyl diphosphate + H2O <=> Dimethylallyl phosphate + Orthophosphate (R12896, EC 3.6.1.-). Catalysed by ADP-ribose diphosphatase: EKK97_16865.

This pathway is Riboflavin metabolism - Billgrantia tianxiuensis.
KEGG pathway htx00740
Class: Metabolism > Metabolism of cofactors and vitamins
